Pyridoxal 5'-phosphate salvage in Upupa epops

Class: Cofactor metabolism. Proteins placed by automatic annotation (unreviewed entries).

Sub-pathway: pyridoxal 5'-phosphate from pyridoxal
Step 1 of 1: pyridoxal kinase (EC 2.7.1.35). Genes: Pdxk (UPUEPO_R12821, A0A7K6B0R9)
  pyridoxal + ATP = pyridoxal 5'-phosphate + ADP + H(+) [RHEA:10224]
  pyridoxine + ATP = pyridoxine 5'-phosphate + ADP + H(+) [RHEA:25108]
  pyridoxamine + ATP = pyridoxamine 5'-phosphate + ADP + H(+) [RHEA:25104]

Not placed at a step:
Other members. Genes: Pnpo (UPUEPO_R09543, A0A7K6AVH9)
